EMBL GEMs Citreicella thiooxidans DSM 10146: Glutamate metabolism
Organism: Citreicella thiooxidans DSM 10146
4 reactions and 9 genes.
The model file names no subsystems; reactions are grouped by the subsystem or pathway that their identifiers have in BiGG, VMH, KEGG or MetaCyc, so a group may be only a fragment of its pathway.

- ATP + L-Glutamate + Ammonium => ADP + L-Glutamine + H+ + Phosphate in the cytosol. Glutamine synthetase (EC 6.3.1.2), encoded by glnT or BLQ77_RS21710 or BLQ77_RS13410 or glnA.
- 2-Oxoglutarate + L-Glutamine + H+ + Nicotinamide adenine dinucleotide phosphate - reduced => 2 L-Glutamate + Nicotinamide adenine dinucleotide phosphate in the cytosol. Glutamate synthase (NADPH) (EC 1.4.1.13), encoded by (BLQ77_RS11345 and gltB) or (BLQ77_RS25245 and BLQ77_RS09745).
- L-Glutamate + H2O + Nicotinamide adenine dinucleotide => 2-Oxoglutarate + H+ + Nicotinamide adenine dinucleotide - reduced + Ammonium in the cytosol. Glutamate dehydrogenase  NAD (EC 1.4.1.4), encoded by BLQ77_RS10125.
- L-Glutamate + H2O + Nicotinamide adenine dinucleotide phosphate <=> 2-Oxoglutarate + H+ + Nicotinamide adenine dinucleotide phosphate - reduced + Ammonium in the cytosol. Glutamate dehydrogenase (NADP) (EC 1.4.1.4), encoded by BLQ77_RS10125.

Genes: glnT, BLQ77_RS21710, BLQ77_RS13410, glnA, BLQ77_RS10125, BLQ77_RS11345, gltB, BLQ77_RS25245, BLQ77_RS09745